phaeogem Pleurocladia lacustris: GABA shunt
Organism: Pleurocladia lacustris
3 reactions and 4 genes.

- NAD(P)+ + H2O + L-glutamate ⇌ NAD(P)H + 2-oxoglutarate + ammonium + H+ in the cytosol. L-Glutamate:NAD+ oxidoreductase (deaminating), encoded by P_lacustris_contig976_16073_1.
- H+ + L-glutamate → CO2 + 4-aminobutanoate in the cytosol. L-Glutamate 1-carboxy-lyase, encoded by (P_lacustris_contig1713_4499_1) or (P_lacustris_contig2254_6710_1).
- succinate semialdehyde + H2O + NAD+ → succinate + NADH + 2 H+ in the cytosol. Succinate-semialdehyde:NAD+ oxidoreductase, encoded by P_lacustris_contig142_2935_1.